# Lysine degradation - Stenotrophomonas indicatrix
KEGG pathway sinc00310
Organism: Stenotrophomonas indicatrix (Prokaryotes > Bacteria > other Gammaproteobacteria > Stenotrophomonas)
Derived from the reference map by orthology, which does not show that the pathway is active here.
Class: Metabolism > Amino acid metabolism

## Reactions
  5-Aminopentanoate <=> 5-Oxopentanoate. 5-Aminopentanoate + 2-Oxoglutarate <=> 5-Oxopentanoate + L-Glutamate (R02274, EC 2.6.1.48). Catalysed by 4-aminobutyrate aminotransferase / (S)-3-amino-2-methylpropionate transaminase / 5-aminovalerate transaminase: rocD2 (DAIF1_12620).
  5-Oxopentanoate <=> Glutarate. 5-Oxopentanoate + NAD+ + H2O <=> Glutarate + NADH + H+ (R02401, EC 1.2.1.20). Catalysed by succinate-semialdehyde dehydrogenase / glutarate-semialdehyde dehydrogenase: sad_1 (DAIF1_14310).
  Glutaryl-CoA => Crotonoyl-CoA. Glutaryl-CoA + Electron-transferring flavoprotein <=> Crotonoyl-CoA + Reduced electron-transferring flavoprotein + CO2 (R02488, EC 1.3.8.6). Catalysed by glutaryl-CoA dehydrogenase: acdA_1 (DAIF1_01740).
  Crotonoyl-CoA => (S)-3-Hydroxybutanoyl-CoA. (S)-3-Hydroxybutanoyl-CoA <=> Crotonoyl-CoA + H2O (R03026, EC 4.2.1.17). Catalysed by 3-hydroxyacyl-CoA dehydrogenase / enoyl-CoA hydratase / 3-hydroxybutyryl-CoA epimerase: fadJ (DAIF1_31050).
  (S)-3-Hydroxybutanoyl-CoA <=> Acetoacetyl-CoA. (S)-3-Hydroxybutanoyl-CoA + NAD+ <=> Acetoacetyl-CoA + NADH + H+ (R01975, EC 1.1.1.35). Catalysed by 3-hydroxyacyl-CoA dehydrogenase / enoyl-CoA hydratase / 3-hydroxybutyryl-CoA epimerase: fadJ.
  Acetoacetyl-CoA => Acetyl-CoA. 2 Acetyl-CoA <=> CoA + Acetoacetyl-CoA (R00238, EC 2.3.1.9). Catalysed by acetyl-CoA C-acetyltransferase: fadI (DAIF1_01330), thlA (DAIF1_30760).
  L-Lysine <=> D-Lysine (R00460, EC 5.1.1.10). Catalysed by amino-acid racemase: ygeA (DAIF1_28950).
  L-2-Aminoadipate 6-semialdehyde <=> L-2-Aminoadipate (R13037). Catalysed by L-aminoadipate-semialdehyde dehydrogenase: gabD (DAIF1_18980).
  2-Oxoadipate => (R)-2-Hydroxyglutarate. 2-Oxoadipate + Oxygen <=> (R)-2-Hydroxyglutarate + CO2 (R13011, EC 1.13.11.93). Catalysed by 2-oxoadipate dioxygenase/decarboxylase: DAIF1_04050.
  [Dihydrolipoyllysine-residue succinyltransferase] S-glutaryldihydrolipoyllysine => Glutaryl-CoA. Glutaryl-CoA + Enzyme N6-(dihydrolipoyl)lysine <=> CoA + [Dihydrolipoyllysine-residue succinyltransferase] S-glutaryldihydrolipoyllysine (R02571, EC 2.3.1.61). Catalysed by 2-oxoglutarate dehydrogenase E2 component (dihydrolipoamide succinyltransferase): sucB (DAIF1_27320).
  Enzyme N6-(dihydrolipoyl)lysine => Enzyme N6-(lipoyl)lysine. Enzyme N6-(dihydrolipoyl)lysine + NAD+ <=> Enzyme N6-(lipoyl)lysine + NADH + H+ (R07618, EC 1.8.1.4). Catalysed by dihydrolipoyl dehydrogenase: lpd (DAIF1_27330), sthA (DAIF1_36440).

## Compounds on the reference map, across all species
Acetyl-CoA; 2-Oxoglutarate; Glycine; Succinate; L-Lysine; Thiamin diphosphate; Butanoyl-CoA; Acetoacetate; 2-Oxoadipate; Acetoacetyl-CoA; L-Pipecolate; 5-Aminopentanoate; N6-(L-1,3-Dicarboxypropyl)-L-lysine; (S)-2,3,4,5-Tetrahydropyridine-2-carboxylate; Carnitine; Glutarate; Glutaryl-CoA; D-Lysine; Crotonoyl-CoA; L-2-Aminoadipate; 5-Aminopentanamide; (R)-2-Hydroxyglutarate; (3S)-3,6-Diaminohexanoate; (S)-3-Hydroxybutanoyl-CoA; 4-Trimethylammoniobutanal; 4-Trimethylammoniobutanoate; (3S,5S)-3,5-Diaminohexanoate; Procollagen 5-hydroxy-L-lysine; (3S)-3-Hydroxy-N6,N6,N6-trimethyl-L-lysine; Cadaverine; Protein lysine; N6-Acetyl-L-lysine; 5-Acetamidopentanoate; (S)-2-Hydroxyglutarate; 6-Amino-2-oxohexanoate; 5-Oxopentanoate; 5-Phosphooxy-L-lysine; (S)-5-Amino-3-oxohexanoic acid; N6,N6,N6-Trimethyl-L-lysine; D-Lysopine; L-2-Aminoadipate 6-semialdehyde; Delta1-Piperideine-2-carboxylate; 5-(D-Galactosyloxy)-L-lysine-procollagen; (2R,5S)-2,5-Diaminohexanoate; L-3-Aminobutyryl-CoA; Protein N6-methyl-L-lysine; Protein N6,N6-dimethyl-L-lysine; Protein N6,N6,N6-trimethyl-L-lysine; 6-Acetamido-2-oxohexanoate; 2-Amino-5-oxohexanoate; [Dihydrolipoyllysine-residue succinyltransferase] S-glutaryldihydrolipoyllysine; 5-Aminopentanal; Enzyme N6-(lipoyl)lysine; Enzyme N6-(dihydrolipoyl)lysine; L-Hydroxylysine; 4-Carboxy-1-hydroxybutyryl-ThPP

## Related pathways
  Citrate cycle (TCA cycle); Lysine biosynthesis; Penicillin and cephalosporin biosynthesis; Biotin metabolism
